Glyoxylate and dicarboxylate metabolism - Halorubrum sp. PV6
KEGG pathway halp00630
Organism: Halorubrum sp. PV6 (Prokaryotes > Archaea > Methanobacteriota > Halorubrum)
Derived from the reference map by orthology, which does not show that the pathway is active here.
Class: Metabolism > Carbohydrate metabolism

Propanoyl-CoA metabolism, propanoyl-CoA => succinyl-CoA (module M00741, complete in this genome):
1) Propanoyl-CoA => (S)-Methylmalonyl-CoA. ATP + Propanoyl-CoA + HCO3- <=> ADP + Orthophosphate + (S)-Methylmalonyl-CoA (R01859, EC 6.4.1.3). Catalysed by acetyl-CoA/propionyl-CoA/long-chain acyl-CoA carboxylase, biotin carboxylase, biotin carboxyl carrier protein: DOS48_12845; acetyl-CoA/propionyl-CoA carboxylase carboxyl transferase subunit: DOS48_12830; acetyl-CoA/propionyl-CoA carboxylase, PccX subunit: DOS48_12835.
2) (S)-Methylmalonyl-CoA => (R)-Methylmalonyl-CoA. (R)-Methylmalonyl-CoA <=> (S)-Methylmalonyl-CoA (R02765, EC 5.1.99.1). Catalysed by methylmalonyl-CoA/ethylmalonyl-CoA epimerase: mce (DOS48_05595), DOS48_13860.
3) (R)-Methylmalonyl-CoA <=> Succinyl-CoA (R00833, EC 5.4.99.2). Catalysed by methylmalonyl-CoA mutase, N-terminal domain: DOS48_04690, DOS48_05585; methylmalonyl-CoA mutase, C-terminal domain: DOS48_02170.

Glyoxylate cycle (module M00012, partly present):
1) Acetyl-CoA + Oxaloacetate <=> Citrate. Citrate + CoA <=> Acetyl-CoA + H2O + Oxaloacetate (R00351, EC 2.3.3.1, 2.3.3.5). Catalysed by citrate synthase: DOS48_03430.
2) Citrate <=> cis-Aconitate. Citrate <=> cis-Aconitate + H2O (R01325, EC 4.2.1.3). Catalysed by aconitate hydratase: DOS48_00505.
3) cis-Aconitate <=> Isocitrate. Isocitrate <=> cis-Aconitate + H2O (R01900, EC 4.2.1.3). Catalysed by aconitate hydratase: DOS48_00505.
4) Isocitrate => Glyoxylate. Isocitrate <=> Succinate + Glyoxylate (R00479, EC 4.1.3.1). Catalysed by isocitrate/methylisocitrate lyase: DOS48_10385.
5) Acetyl-CoA + Glyoxylate => (S)-Malate. Reaction R00472 or R00473 then R10612. No gene is listed for this step.
6) (S)-Malate <=> Oxaloacetate. (S)-Malate + NAD+ <=> Oxaloacetate + NADH + H+ (R00342, EC 1.1.1.37). Catalysed by malate dehydrogenase: DOS48_13275.

Further reactions:
  Acetyl-CoA => Acetoacetyl-CoA. 2 Acetyl-CoA <=> CoA + Acetoacetyl-CoA (R00238, EC 2.3.1.9). Catalysed by acetyl-CoA C-acetyltransferase: DOS48_03000, DOS48_09940, DOS48_05630, DOS48_13905.
  (R)-3-Hydroxybutanoyl-CoA => Crotonoyl-CoA. (R)-3-Hydroxybutanoyl-CoA <=> Crotonoyl-CoA + H2O (R03027, EC 4.2.1.55). Catalysed by 3-hydroxybutyryl-CoA dehydratase: DOS48_07440.
  (2S)-Ethylmalonyl-CoA <=> (2R)-Ethylmalonyl-CoA (R09979, EC 5.1.99.1). Catalysed by methylmalonyl-CoA/ethylmalonyl-CoA epimerase: mce, DOS48_13860.
  2-Phosphoglycolate => Glycolate. 2-Phosphoglycolate + H2O <=> Glycolate + Orthophosphate (R01334, EC 3.1.3.18). Catalysed by phosphoglycolate phosphatase: DOS48_07805, DOS48_12555, DOS48_12665; phosphoglycolate phosphatase: DOS48_04845.
  Glyoxylate + L-Glutamate => 2-Oxoglutarate + Glycine. Glycine + 2-Oxoglutarate <=> Glyoxylate + L-Glutamate (R00372, EC 2.6.1.44). Catalysed by alanine-glyoxylate transaminase / serine-glyoxylate transaminase / serine-pyruvate transaminase: DOS48_04325.
  Glyoxylate => Glycine. L-Alanine + Glyoxylate <=> Pyruvate + Glycine (R00369, EC 2.6.1.44). Catalysed by alanine-glyoxylate transaminase / serine-glyoxylate transaminase / serine-pyruvate transaminase: DOS48_04325.
  Glycine => L-Serine. 5,10-Methylenetetrahydrofolate + Glycine + H2O <=> Tetrahydrofolate + L-Serine (R00945, EC 2.1.2.1). Catalysed by glycine hydroxymethyltransferase: DOS48_10625.
  L-Serine + Glyoxylate <=> Hydroxypyruvate + Glycine (R00588, EC 2.6.1.45). Catalysed by alanine-glyoxylate transaminase / serine-glyoxylate transaminase / serine-pyruvate transaminase: DOS48_04325.
  Glycine => Ammonia. Glycine + Tetrahydrofolate + NAD+ <=> 5,10-Methylenetetrahydrofolate + Ammonia + CO2 + NADH + H+ (R01221, EC 1.4.1.27). Catalysed by glycine cleavage system P protein (glycine dehydrogenase) subunit 1: DOS48_07875; dihydrolipoyl dehydrogenase: lpdA (DOS48_00730); glycine cleavage system T protein (aminomethyltransferase): DOS48_01610, gcvT (DOS48_06005); glycine cleavage system H protein: gcvH (DOS48_07870).
  D-Ribulose 1,5-bisphosphate => D-Ribulose 1-phosphate. D-Ribulose 1,5-bisphosphate + H2O <=> D-Ribulose 1-phosphate + Orthophosphate (R13090, EC 3.1.3.109). Catalysed by ribulose-1,5-bisphosphate 5-phosphatase: DOS48_11400.
  D-Ribulose 1-phosphate <=> Glycerone phosphate + Glycolaldehyde (R12696, EC 4.1.2.-). Catalysed by ribulose 1-phosphate aldolase: DOS48_11405.
  L-Glutamate => L-Glutamine. ATP + L-Glutamate + Ammonia <=> ADP + Orthophosphate + L-Glutamine (R00253, EC 6.3.1.2). Catalysed by glutamine synthetase: glnA (DOS48_12025).
  L-Glutamine + 2-Oxoglutarate => L-Glutamate. 2 L-Glutamate + 2 Oxidized ferredoxin <=> L-Glutamine + 2-Oxoglutarate + 2 Reduced ferredoxin + 2 H+ (R00021, EC 1.4.7.1). Catalysed by glutamate synthase (ferredoxin): DOS48_03595.
  D-Glycerate => 2-Phospho-D-glycerate. D-Glycerate + ATP <=> 2-Phospho-D-glycerate + ADP (R08572, EC 2.7.1.165). Catalysed by glycerate 2-kinase: DOS48_01530.
  Acetate => Acetyl-CoA. ATP + Acetate + CoA <=> AMP + Diphosphate + Acetyl-CoA (R00235, EC 6.2.1.1). Catalysed by acetyl-CoA synthetase: DOS48_09955, acs (DOS48_06255), acs (DOS48_06265).
  4-Hydroxy-2-oxoglutarate <=> Pyruvate + Glyoxylate (R00470, EC 4.1.3.42). Catalysed by 2-dehydro-3-deoxyphosphogluconate aldolase / (4S)-4-hydroxy-2-oxoglutarate aldolase: DOS48_00770, DOS48_05935.
  N-Formylderivatives => Formate. Formamide + H2O <=> Formate + Ammonia (R00524, EC 3.5.1.49). Catalysed by formamidase: DOS48_10730.
  N-Formylderivatives => Formate. 10-Formyltetrahydrofolate + H2O <=> Formate + Tetrahydrofolate (R00944, EC 3.5.1.10). Catalysed by formyltetrahydrofolate deformylase: DOS48_06050.

Compounds on the reference map, across all species:
Oxygen; CO2; Ammonia; Pyruvate; Acetyl-CoA; L-Glutamate; 2-Oxoglutarate; Hydrogen peroxide; Acetate; Oxaloacetate; Glycine; Succinate; Glyoxylate; Formate; L-Glutamine; L-Serine; Succinyl-CoA; Propanoyl-CoA; Glycerone phosphate; Butanoyl-CoA; (S)-Malate; Citrate; Glycolate; Hydroxypyruvate; 3-Phospho-D-glycerate; Oxalate; D-Glycerate; Glycolaldehyde; Isocitrate; Oxalyl-CoA; Acetoacetyl-CoA; cis-Aconitate; meso-Tartaric acid; 2-Phospho-D-glycerate; (S)-Methylmalonyl-CoA; Formyl-CoA; Crotonoyl-CoA; Pentanoyl-CoA; (R,R)-Tartaric acid; Dihydroxyfumarate; 2-Phosphoglycolate; 4-Hydroxy-2-oxoglutarate; 2-Hydroxy-3-oxopropanoate; D-Ribulose 1,5-bisphosphate; (R)-Methylmalonyl-CoA; Ethylene glycol; Mesaconate; 3-Ethylmalate; 3-Oxalomalate; 3-Propylmalate; Formyl phosphate; 2-Hydroxy-3-oxoadipate; 2-Hydroxy-3-oxosuccinate; trans-2,3-Epoxysuccinate; (R)-3-Hydroxybutanoyl-CoA; L-threo-3-Methylaspartate; L-Malyl-CoA; L-erythro-3-Methylmalyl-CoA; 2-Methylfumaryl-CoA; N-Formylderivatives; (2S)-Ethylmalonyl-CoA; (2S)-Methylsuccinyl-CoA; (2R)-Ethylmalonyl-CoA; D-Ribulose 1-phosphate

Modules complete in this genome:
  Propanoyl-CoA metabolism, propanoyl-CoA => succinyl-CoA (M00741)
  Pentose bisphosphate pathway (nucleoside degradation), archaea, nucleoside/NMP => 3-PGA/glycerone phosphate (M00968)

Related pathways:
  Glycolysis / Gluconeogenesis; Citrate cycle (TCA cycle); Pentose phosphate pathway; Ascorbate and aldarate metabolism; Fatty acid degradation; Purine metabolism; Alanine, aspartate and glutamate metabolism; Glycine, serine and threonine metabolism; Pyruvate metabolism; Carbon fixation by Calvin cycle; Vitamin B6 metabolism; Nitrogen metabolism
